Protein homeostasis > ubiquitin-proteasome system > ubiquitin-fold protein conjugation > CULLIN-based E3 ubiquitin ligase activities > CUL3-based E3 ubiquitin ligase complexes > BTB/POZ substrate adaptor component activities > substrate adaptor
Solanum tuberosum, MapMan bin assignment (Mercator4 v7, UniTato)

Identifier: 19.2.2.12.4.2.11
Parent bin: Protein homeostasis > ubiquitin-proteasome system > ubiquitin-fold protein conjugation > CULLIN-based E3 ubiquitin ligase activities > CUL3-based E3 ubiquitin ligase complexes > BTB/POZ substrate adaptor component activities

Genes assigned to this bin (2):
- Soltu.DM.05G022360
- Soltu.DM.06G010640
